MapMan bin: Cytoskeleton organisation > actin and tubulin folding > post-CCT Tubulin folding pathway > TFC tubulin folding cofactors > cofactor (TFC-C)
Species: Davidia involucrata
Database: MapMan bin assignment (PLAZA 5.0)
Identifier: 20.3.3.1.3
Parent bin: Cytoskeleton organisation > actin and tubulin folding > post-CCT Tubulin folding pathway > TFC tubulin folding cofactors

Genes assigned to this bin (1):
- Dinv21896
